Phenylalanine metabolism - Amycolatopsis roodepoortensis
KEGG pathway aroo00360
Organism: Amycolatopsis roodepoortensis (Prokaryotes > Bacteria > Actinomycetota > Amycolatopsis)
Projected from a reference pathway through KEGG orthologs, so not all of it need apply to this organism.
Class: Metabolism > Amino acid metabolism

Phenylacetate degradation, phenylaxetate => acetyl-CoA/succinyl-CoA (module M00878, partly present):
Step 1: Phenylacetic acid => Phenylacetyl-CoA. ATP + Phenylacetic acid + CoA <=> AMP + Diphosphate + Phenylacetyl-CoA (R02539, EC 6.2.1.30). Catalysed by phenylacetate-CoA ligase: paaF (NQK81_14780).
Step 2: Phenylacetyl-CoA => 2-(1,2-Epoxy-1,2-dihydrophenyl)acetyl-CoA. Phenylacetyl-CoA + Oxygen + NADPH + H+ <=> 2-(1,2-Epoxy-1,2-dihydrophenyl)acetyl-CoA + H2O + NADP+ (R09838, EC 1.14.13.149). Catalysed by ring-1,2-phenylacetyl-CoA epoxidase subunit PaaA: paaA (NQK81_14765); ring-1,2-phenylacetyl-CoA epoxidase subunit PaaB: paaB (NQK81_14760); ring-1,2-phenylacetyl-CoA epoxidase subunit PaaC: paaC (NQK81_14755); ring-1,2-phenylacetyl-CoA epoxidase subunit PaaD: paaJ (NQK81_14750); ring-1,2-phenylacetyl-CoA epoxidase subunit PaaE: paaK (NQK81_14745).
Step 3: 2-(1,2-Epoxy-1,2-dihydrophenyl)acetyl-CoA <=> 2-Oxepin-2(3H)-ylideneacetyl-CoA (R09837, EC 5.3.3.18). Catalysed by 2-(1,2-epoxy-1,2-dihydrophenyl)acetyl-CoA isomerase: NQK81_17660, NQK81_29700.
Step 4: 2-Oxepin-2(3H)-ylideneacetyl-CoA => 3-Oxo-5,6-dehydrosuberyl-CoA semialdehyde. 2-Oxepin-2(3H)-ylideneacetyl-CoA + H2O <=> 3-Oxo-5,6-dehydrosuberyl-CoA semialdehyde (R09836, EC 3.3.2.12). Catalysed by oxepin-CoA hydrolase / 3-oxo-5,6-dehydrosuberyl-CoA semialdehyde dehydrogenase: paaZ (NQK81_14770).
Step 5: 3-Oxo-5,6-dehydrosuberyl-CoA semialdehyde => 3-Oxo-5,6-dehydrosuberyl-CoA. 3-Oxo-5,6-dehydrosuberyl-CoA semialdehyde + NADP+ + H2O <=> 3-Oxo-5,6-dehydrosuberyl-CoA + NADPH + H+ (R09820, EC 1.2.1.91). Catalysed by oxepin-CoA hydrolase / 3-oxo-5,6-dehydrosuberyl-CoA semialdehyde dehydrogenase: paaZ.
Step 6: 3-Oxo-5,6-dehydrosuberyl-CoA => 5-Carboxy-2-pentenoyl-CoA. 3-Oxo-5,6-dehydrosuberyl-CoA + CoA <=> 5-Carboxy-2-pentenoyl-CoA + Acetyl-CoA (R09839, EC 2.3.1.223). Catalysed by 2-(1,2-epoxy-1,2-dihydrophenyl)acetyl-CoA isomerase: NQK81_17660, NQK81_29700.
Step 7: 5-Carboxy-2-pentenoyl-CoA => (3S)-3-Hydroxyadipyl-CoA. 5-Carboxy-2-pentenoyl-CoA + H2O <=> (3S)-3-Hydroxyadipyl-CoA (R06942, EC 4.2.1.17). Catalysed by enoyl-CoA hydratase: NQK81_20080, NQK81_34165.
Step 8: (3S)-3-Hydroxyadipyl-CoA => 3-Oxoadipyl-CoA. (3S)-3-Hydroxyadipyl-CoA + NAD+ <=> 3-Oxoadipyl-CoA + NADH + H+ (R06941, EC 1.1.1.157). Catalysed by 3-hydroxybutyryl-CoA dehydrogenase: NQK81_07585, NQK81_23545, NQK81_23880, NQK81_33190.
Step 9: 3-Oxoadipyl-CoA => Succinyl-CoA. Reaction R00829. No gene is listed for this step.

Further reactions:
  trans-Cinnamate => cis-3-(3-Carboxyethenyl)-3,5-cyclohexadiene-1,2-diol. trans-Cinnamate + Oxygen + NADH + H+ <=> cis-3-(3-Carboxyethenyl)-3,5-cyclohexadiene-1,2-diol + NAD+ (R06783, EC 1.14.12.19). Catalysed by 3-phenylpropionate/trans-cinnamate dioxygenase ferredoxin reductase component: NQK81_20785, NQK81_36435; 3-phenylpropionate/trans-cinnamate dioxygenase ferredoxin component: NQK81_31965.
  2-Hydroxy-2,4-pentadienoate => 4-Hydroxy-2-oxopentanoate. 2-Hydroxy-2,4-pentadienoate + H2O <=> 4-Hydroxy-2-oxopentanoate (R02601, EC 4.2.1.80). Catalysed by 2-keto-4-pentenoate hydratase: NQK81_00850, NQK81_28570.
  4-Hydroxy-2-oxopentanoate => Acetaldehyde. Acetaldehyde + Pyruvate <=> 4-Hydroxy-2-oxopentanoate (R00750, EC 4.1.3.39). Catalysed by 4-hydroxy 2-oxovalerate aldolase: dmpG (NQK81_00860), dmpG (NQK81_04125).
  Acetaldehyde <=> Acetyl-CoA. Acetaldehyde + CoA + NAD+ <=> Acetyl-CoA + NADH + H+ (R00228, EC 1.2.1.10). Catalysed by acetaldehyde dehydrogenase: NQK81_00855, NQK81_04130.
  Phenylpropanoate => cis-3-(Carboxy-ethyl)-3,5-cyclo-hexadiene-1,2-diol. Phenylpropanoate + Oxygen + NADH + H+ <=> cis-3-(Carboxy-ethyl)-3,5-cyclo-hexadiene-1,2-diol + NAD+ (R06782, EC 1.14.12.19). Catalysed by 3-phenylpropionate/trans-cinnamate dioxygenase ferredoxin reductase component: NQK81_20785, NQK81_36435; 3-phenylpropionate/trans-cinnamate dioxygenase ferredoxin component: NQK81_31965.
  Phenylacetyl-CoA => Phenylacetic acid. Phenylacetyl-CoA + H2O <=> Phenylacetic acid + CoA (R09840, EC 3.1.2.-). Catalysed by acyl-CoA thioesterase: paaI (NQK81_14775).
  Phenylpyruvate <=> L-Phenylalanine. L-Phenylalanine + 2-Oxoglutarate <=> Phenylpyruvate + L-Glutamate (R00694, EC 2.6.1.9). Catalysed by histidinol-phosphate aminotransferase: NQK81_00955, cobC (NQK81_14600), hisC (NQK81_27145), NQK81_38360.
  D-Phenylalanine => Phenylpyruvate. D-Phenylalanine + H2O + Quinone <=> Phenylpyruvate + Ammonia + Hydroquinone (R01374, EC 1.4.5.1). Catalysed by D-amino-acid dehydrogenase: NQK81_00775.
  Phenylpyruvate => 2-Hydroxyphenylacetate. Phenylpyruvate + Oxygen <=> 2-Hydroxyphenylacetate + CO2 (R01372, EC 1.13.11.27). Catalysed by 4-hydroxyphenylpyruvate dioxygenase: hppD (NQK81_31440).
  2-Phenylacetamide => Phenylacetic acid. 2-Phenylacetamide + H2O <=> Phenylacetic acid + Ammonia (R02540, EC 3.5.1.4). Catalysed by amidase: NQK81_07005, NQK81_13535, NQK81_16815, NQK81_20695, NQK81_31330, NQK81_41935, NQK81_45005.
  L-Phenylalanine => 2-Phenylacetamide. L-Phenylalanine + Oxygen <=> 2-Phenylacetamide + CO2 (R00698, EC 1.11.1.21). Catalysed by catalase-peroxidase: katG (NQK81_35720), katG (NQK81_44680).
  Phenethylamine <=> Phenylacetaldehyde. Phenethylamine + Oxygen + H2O <=> Phenylacetaldehyde + Ammonia + Hydrogen peroxide (R02613, EC 1.4.3.21). Catalysed by primary-amine oxidase: NQK81_04620.
